# Protein export - Pseudonocardia sp. EC080619-01
KEGG pathway pecq03060
Organism: Pseudonocardia sp. EC080619-01 (Prokaryotes > Bacteria > Actinomycetota > Pseudonocardia)
Projected from a reference pathway through KEGG orthologs, so not all of it need apply to this organism.
Class: Genetic Information Processing > Folding, sorting and degradation

Genes
  AD017_17310: preprotein translocase subunit SecY [K03076]
  AD017_17020: preprotein translocase subunit SecE [K03073]
  AD017_24795: preprotein translocase subunit SecG [K03075]
  AD017_24425: preprotein translocase subunit SecD [K03072]
  AD017_24430: preprotein translocase subunit SecF [K03074]
  AD017_01990: preprotein translocase subunit SecD [K12257]
  AD017_24420: hypothetical protein [K03210]
  AD017_00410: preprotein translocase subunit YidC [K03217]
  AD017_13390: preprotein translocase subunit YidC [K03217]
  AD017_18265: preprotein translocase subunit SecA [K03070; EC 7.4.2.8]
  AD017_05840: signal recognition particle [K03106; EC 3.6.5.4]
  AD017_05870: cell division protein FtsY [K03110]
  AD017_02975: arsenic ABC transporter ATPase [K01551; EC 7.3.2.7, 7.3.-.-]
  AD017_03555: preprotein translocase subunit TatA [K03116]
  AD017_15500: preprotein translocase subunit SecA [K03116]
  AD017_26745: preprotein translocase subunit TatA [K03116]
  AD017_08870: preprotein translocase subunit TatB [K03117]
  AD017_26750: preprotein translocase subunit TatC [K03118]
  AD017_05785: signal peptidase I [K03100; EC 3.4.21.89]
  AD017_02720: signal peptidase [K03101; EC 3.4.23.36]
  AD017_26535: hypothetical protein [K13280; EC 3.4.21.89]
